Purine nucleoside salvage in Lachnobacterium bovis DSM 14045

Class: Purine metabolism. Proteins placed by automatic annotation (unreviewed entries).

Member: purine-nucleoside phosphorylase (EC 2.4.2.1). Genes: SAMN02910414_00400 (A0A1H3FY11)
  a purine 2'-deoxy-D-ribonucleoside + phosphate = a purine nucleobase + 2-deoxy-alpha-D-ribose 1-phosphate [RHEA:36431]
